KDO(2)-lipid A biosynthesis in Microbulbifer aggregans

Class: Glycolipid biosynthesis. Proteins placed by automatic annotation (unreviewed entries).

Sub-pathway: KDO(2)-lipid A from CMP-3-deoxy-D-manno-octulosonate and lipid IV(A)
Step 3 of 4: Kdo2-lipid IVA acyltransferase (EC 2.3.1.241). Genes: htrB_1 (AUP74_00147, A0A1C9W3A0)
  an alpha-Kdo-(2->4)-alpha-Kdo-(2->6)-lipid IVA + a fatty acyl-[ACP] = an alpha-Kdo-(2->4)-alpha-Kdo-(2->6)-(acyl)-lipid IVA + holo-[ACP] [RHEA:69396]

Not placed at a step:
Other members. Genes: acpP (AUP74_02631, A0A1C9WA43)
